MapMan bin: Cytoskeleton organisation > actin and tubulin folding > Prefoldin co-chaperone complex > component PFD5
Species: Davidia involucrata
Database: MapMan bin assignment (PLAZA 5.0)
Identifier: 20.3.2.5
Parent bin: Cytoskeleton organisation > actin and tubulin folding > Prefoldin co-chaperone complex

Genes assigned to this bin (1):
- Dinv17642
